GMP biosynthesis in Oceanococcus atlanticus

Class: Purine metabolism. Proteins placed by automatic annotation (unreviewed entries).

Sub-pathway: GMP from XMP (L-Gln route)
Step 1 of 1: GMP synthase (glutamine-hydrolyzing) (EC 6.3.5.2). Genes: guaA (ATO7_00845, A0A1Y1SFK4)
  XMP + L-glutamine + ATP + H2O = GMP + L-glutamate + AMP + diphosphate + 2 H(+) [RHEA:11680]
